Pathway: D-Amino acid metabolism - Rhodoferax koreensis
KEGG pathway rhy00470
Organism: Rhodoferax koreensis (Prokaryotes > Bacteria > Betaproteobacteria > Rhodoferax)
The steps and any description are KEGG's general ones. This genome's genes are matched to them by orthology.
Class: Metabolism > Metabolism of other amino acids

[Hydroxyproline degradation, trans-4-hydroxy-L-proline => 2-oxoglutarate (module M00948, partly present)]
1. Hydroxyproline <=> cis-4-Hydroxy-D-proline (R03296, EC 5.1.1.8). Catalysed by 4-hydroxyproline epimerase: RD110_12565.
2. cis-4-Hydroxy-D-proline => 1-Pyrroline-4-hydroxy-2-carboxylate. cis-4-Hydroxy-D-proline + Acceptor <=> 1-Pyrroline-4-hydroxy-2-carboxylate + Reduced acceptor (R11428, EC 1.5.99.-). Catalysed by D-hydroxyproline dehydrogenase subunit beta: RD110_12605; D-hydroxyproline dehydrogenase subunit alpha: RD110_12595; D-hydroxyproline dehydrogenase subunit gamma: RD110_12600, RD110_25660.
3. 1-Pyrroline-4-hydroxy-2-carboxylate => 2,5-Dioxopentanoate. 1-Pyrroline-4-hydroxy-2-carboxylate + H2O <=> 2,5-Dioxopentanoate + Ammonia (R02280, EC 3.5.4.22). Catalysed by 1-pyrroline-4-hydroxy-2-carboxylate deaminase: RD110_12615.
4. 2,5-Dioxopentanoate => 2-Oxoglutarate. Reaction R00264. No gene is listed for this step.

[Further reactions]
D-Arginine => 5-Guanidino-2-oxopentanoate. D-Arginine + Acceptor + H2O <=> 5-Guanidino-2-oxopentanoate + Ammonia + Reduced acceptor (R11018, EC 1.4.99.6). Catalysed by D-arginine dehydrogenase: RD110_23300.
D-Ornithine <=> 5-Amino-2-oxopentanoic acid. D-Ornithine + 2-Oxo acid <=> 5-Amino-2-oxopentanoic acid + D-Amino acid (R02459, EC 2.6.1.21). Catalysed by D-alanine transaminase: RD110_02685.
D-Arginine <=> 5-Guanidino-2-oxopentanoate. D-Arginine + 2-Oxo acid <=> 5-Guanidino-2-oxopentanoate + D-Amino acid (R02924, EC 2.6.1.21). Catalysed by D-alanine transaminase: RD110_02685.
L-Alanine <=> D-Alanine (R00401, EC 5.1.1.1). Catalysed by alanine racemase: RD110_00975.
D-Alanine <=> Pyruvate. D-Alanine + 2-Oxoglutarate <=> Pyruvate + D-Glutamate (R01148, EC 2.6.1.21). Catalysed by D-alanine transaminase: RD110_02685.
D-Alanine => D-Alanyl-D-alanine. ATP + 2 D-Alanine <=> ADP + Orthophosphate + D-Alanyl-D-alanine (R01150, EC 6.3.2.4). Catalysed by D-alanine-D-alanine ligase: RD110_24035.
D-Alanine <=> Pyruvate. D-Amino acid + Pyruvate <=> 2-Oxo acid + D-Alanine (R01344, EC 2.6.1.21). Catalysed by D-alanine transaminase: RD110_02685.
L-Aspartate <=> D-Aspartate (R00491, EC 5.1.1.13). Catalysed by aspartate racemase: RD110_20375, RD110_24675.
D-Glutamine => D-Glutamate. D-Glutamine + H2O <=> D-Glutamate + Ammonia (R01579, EC 3.5.1.2, 3.5.1.38). Catalysed by glutaminase: RD110_12885; glutamin-(asparagin-)ase: RD110_23305.
D-Glutamate => UDP-N-acetylmuramoyl-L-alanyl-D-glutamate. ATP + UDP-N-acetylmuramoyl-L-alanine + D-Glutamate <=> ADP + Orthophosphate + UDP-N-acetylmuramoyl-L-alanyl-D-glutamate (R02783, EC 6.3.2.9). Catalysed by UDP-N-acetylmuramoylalanine--D-glutamate ligase: RD110_24055.
L-Glutamate <=> D-Glutamate (R00260, EC 5.1.1.3). Catalysed by glutamate racemase: RD110_11540.
D-Phenylalanine => Phenylpyruvate. D-Phenylalanine + H2O + Quinone <=> Phenylpyruvate + Ammonia + Hydroquinone (R01374, EC 1.4.5.1). Catalysed by D-amino-acid dehydrogenase: RD110_00705, RD110_02070, RD110_19820, RD110_20385.
D-Phenylalanine <=> Phenylpyruvate. D-Phenylalanine + 2-Oxoglutarate <=> Phenylpyruvate + D-Glutamate (R01582, EC 2.6.1.21). Catalysed by D-alanine transaminase: RD110_02685.
D-Threonine <=> Acetaldehyde + Glycine. D-Threonine <=> Glycine + Acetaldehyde (R08195, EC 4.1.2.42). Catalysed by D-threonine aldolase: RD110_05405.
LL-2,6-Diaminoheptanedioate <=> meso-2,6-Diaminoheptanedioate (R02735, EC 5.1.1.7). Catalysed by diaminopimelate epimerase: RD110_24135.
meso-2,6-Diaminoheptanedioate => L-Lysine. meso-2,6-Diaminoheptanedioate <=> L-Lysine + CO2 (R00451, EC 4.1.1.20). Catalysed by diaminopimelate decarboxylase: RD110_20720, RD110_21525.
D-Lysine => 6-Amino-2-oxohexanoate. D-Lysine + 2-Oxo acid <=> 6-Amino-2-oxohexanoate + D-Amino acid (R02851, EC 2.6.1.21). Catalysed by D-alanine transaminase: RD110_02685.

[Compounds on the reference map, across all species]
Pyruvate; L-Glutamate; 2-Oxoglutarate; Oxaloacetate; Glycine; L-Alanine; L-Lysine; L-Aspartate; L-Arginine; L-Glutamine; L-Serine; L-Methionine; L-Ornithine; L-Phenylalanine; Acetaldehyde; L-Cysteine; D-Alanine; Putrescine; L-Histidine; L-Proline; Phenylpyruvate; L-Threonine; D-Glutamate; D-Aspartate; 5-Aminopentanoate; 2,5-Dioxopentanoate; D-Ornithine; N-Acetyl-L-glutamate; LL-2,6-Diaminoheptanedioate; meso-2,6-Diaminoheptanedioate; UDP-N-acetylmuramoyl-L-alanyl-D-glutamate; D-Lysine; D-Serine; D-Proline; D-Arginine; D-Cysteine; D-Glutamine; D-Threonine; D-Methionine; D-Alanyl-D-alanine; 5-Amino-2-oxopentanoic acid; Hydroxyproline; 4-Methylthio-2-oxobutanoic acid; Bacitracin; Cadaverine; D-Lombricine; 5-Oxo-D-proline; D-Phenylalanine; N-Phospho-D-lombricine; 6-Amino-2-oxohexanoate; 2-Amino-4-oxopentanoic acid; cis-4-Hydroxy-D-proline; 1-Pyrroline-2-carboxylate; 5-Guanidino-2-oxopentanoate; 5-D-Glutamyl-D-glutamyl-peptide; (2R,4S)-2,4-Diaminopentanoate; O-D-Alanyl-poly(ribitol phosphate); 1-Pyrroline-4-hydroxy-2-carboxylate; D-Alanyl-alanyl-poly(glycerolphosphate); (2R,5S)-2,5-Diaminohexanoate; N-Acetyl-D-phenylalanine; 2-Amino-5-oxohexanoate; Linatine; 2-Oxo-4-hydroxy-5-aminovalerate; Pyrrole-2-carboxylate; D-Histidine; Staphylopine; (2S)-2-Amino-4-{[(1R)-1-carboxy-2-(1H-imidazol-4-yl)ethyl]amino}butanoate; N-Acetyl-D-glutamate

[Related pathways]
Glycolysis / Gluconeogenesis; Citrate cycle (TCA cycle); Alanine, aspartate and glutamate metabolism; Glycine, serine and threonine metabolism; Cysteine and methionine metabolism; Lysine biosynthesis; Lysine degradation; Arginine and proline metabolism; Histidine metabolism; Phenylalanine metabolism; Peptidoglycan biosynthesis; Pyruvate metabolism
